LPS lipid A biosynthesis in Trichococcus patagoniensis

Class: Bacterial outer membrane biogenesis. Proteins placed by automatic annotation (unreviewed entries).

Member: glucosamine-1-phosphate N-acetyltransferase (EC 2.3.1.157); UDP-N-acetylglucosamine diphosphorylase (EC 2.7.7.23). Genes: glmU (C8U37_10351, A0A2T5IPB8)
  alpha-D-glucosamine 1-phosphate + acetyl-CoA = N-acetyl-alpha-D-glucosamine 1-phosphate + CoA + H(+) [RHEA:13725]
  N-acetyl-alpha-D-glucosamine 1-phosphate + UTP + H(+) = UDP-N-acetyl-alpha-D-glucosamine + diphosphate [RHEA:13509]
